A KEGG organism pathway
Organism: Herbiconiux sp. L3-i23 (Prokaryotes > Bacteria > Actinomycetota > Herbiconiux)
Derived from the reference map by orthology, which does not show that the pathway is active here.

Genes
* L3i23_07800: undecaprenyl-phosphate alpha-N-acetylglucosaminyl 1-phosphate transferase [K02851; EC 2.7.8.33, 2.7.8.35]

This pathway is O-Antigen repeat unit biosynthesis - Herbiconiux sp. L3-i23.
KEGG pathway heh00542
Class: Metabolism > Glycan biosynthesis and metabolism
